One subsystem of EMBL GEMs Leptospira wolbachii serovar Codice str CDC, a genome-scale metabolic model of Leptospira wolbachii serovar Codice str CDC: 13 reactions and 17 genes.
The model file names no subsystems; reactions are grouped by the subsystem or pathway that their identifiers have in BiGG, VMH, KEGG or MetaCyc, so a group may be only a fragment of its pathway.

1. Alanyl aminopeptidase (cys-gly), EC 3.4.13.18
   Cys-Gly + H2O → L-Cysteine + Glycine  (cytosol)
   Genes: WP_015680157.1 or WP_015681350.1 or WP_015682027.1

2. Cysteine synthase  Thiosulfate, EC 2.5.1.47, 2.5.1.49, 4.2.99.8
   O-Acetyl-L-serine + Reduced thioredoxin + Thiosulfate ⇌ Acetate + L-Cysteine + H+ + Sulfite + Oxidized thioredoxin  (cytosol)
   Genes: WP_015680755.1

3. Cysteine Desulfhydrase, EC 4.4.1.8
   L-Cysteine + H2O → Hydrogen sulfide + Ammonium + Pyruvate  (cytosol)
   Genes: WP_015679638.1

4. Cysteine synthase, EC 2.5.1.65
   O-Acetyl-L-serine + Hydrogen sulfide → Acetate + L-Cysteine + H+  (cytosol)
   Genes: WP_015680755.1 or WP_015680820.1 or WP_015681015.1

5. Cysteine transaminase, EC 2.6.1.3
   2-Oxoglutarate + L-Cysteine ⇌ L-Glutamate + Mercaptopyruvate  (cytosol)

6. Cysteine synthase, EC 2.5.1.47, 2.5.1.65
   O-Acetyl-L-serine + Hydrogen sulfide → Acetate + L-Cysteine  (cytosol)
   Genes: WP_015680755.1

7. Sulfate adenyltransferase, EC 2.7.7.4
   ATP + GTP + H2O + Sulfate → Adenosine 5'-phosphosulfate + GDP + Phosphate + Diphosphate  (cytosol)
   Genes: WP_015679831.1 or (WP_015682679.1 and WP_015682706.1)

8. Adenylyl-sulfate kinase, EC 2.7.1.25
   Adenosine 5'-phosphosulfate + ATP → ADP + H+ + 3'-Phosphoadenylyl sulfate  (cytosol)
   Genes: WP_015680080.1 or (WP_015682679.1 and WP_015682706.1)

9. Phosphoadenylyl-sulfate reductase (thioredoxin), EC 1.8.4.8
   3'-Phosphoadenylyl sulfate + Reduced thioredoxin → 2 H+ + Adenosine 3',5'-bisphosphate + Sulfite + Oxidized thioredoxin  (cytosol)
   Genes: WP_002976332.1

10. 3',5'-bisphosphate nucleotidase, EC 3.1.3.7
   H2O + Adenosine 3',5'-bisphosphate → AMP + Phosphate  (cytosol)
   Genes: WP_015680794.1 or WP_015681667.1

11. Serine O-acetyltransferase, EC 2.3.1.30
   Acetyl-CoA + L-Serine ⇌ O-Acetyl-L-serine + CoA  (cytosol)
   Genes: WP_015680712.1 or WP_015682230.1

12. O-acetyl-L-serine sulfhydrylase, EC 2.5.1.47
   O-Acetyl-L-serine + Thiosulfate → Acetate + S-Sulfo-L-cysteine  (cytosol)
   Genes: WP_015680755.1 or WP_015681015.1 or WP_015682426.1

13. S-sulfo-L-cysteine sulfite lyase
   2 Reduced glutathione + S-Sulfo-L-cysteine → L-Cysteine + Oxidized glutathione + H+ + Sulfite  (cytosol)

Subsystem: Cysteine Metabolism